A KEGG organism pathway
Organism: Mycoplasma sp. (ex Biomphalaria glabrata) (Prokaryotes > Bacteria > Mycoplasmatota > Mycoplasma)
Genes are placed on KEGG's reference pathway by orthology. The organism may not use every step.

Reaction sequence 1:
1. Acetyl-CoA <=> Acetyl phosphate. Acetyl-CoA + Orthophosphate <=> CoA + Acetyl phosphate (R00230, EC 2.3.1.8). Catalysed by phosphate acetyltransferase: ASO20_01305.
2. Acetyl phosphate <=> Acetate. ATP + Acetate <=> ADP + Acetyl phosphate (R00315, EC 2.7.2.1). Catalysed by acetate kinase: ASO20_02035.

This pathway is Taurine and hypotaurine metabolism - Mycoplasma sp. (ex Biomphalaria glabrata).
KEGG pathway myg00430
Class: Metabolism > Metabolism of other amino acids

Modules complete in this genome:
* Phosphate acetyltransferase-acetate kinase pathway, acetyl-CoA => acetate (M00579)
